MapMan bin: C1-metabolism > dihydroneopterin aldolase
Species: Chlamydomonas reinhardtii
Database: MapMan bin assignment (MapMan 3, JGI v5.5)
Identifier: 25.9
Parent bin: C1-metabolism

Genes assigned to this bin (1):
- CHLRE_02g097450v5 (uncharacterized protein)
